One subsystem of Gut microbiome atlas model msp_1278, a genome-scale metabolic model of unclassified Mediterranea (metagenomic species pangenome msp_1278): 15 reactions.
The model file names no subsystems; reactions are grouped by the subsystem or pathway that their identifiers have in BiGG, VMH, KEGG or MetaCyc, so a group may be only a fragment of its pathway.

1. 2,5-dioxopentanoate:NADP+ 5-oxidoreductase, EC 1.2.1.26
   H2O + NADP + 2,5-Dioxopentanoate -> NADPH + 2-Oxoglutarate + 2 H+  (cytosol)

2. UDPglucose:NAD+ oxidoreductase, EC 1.1.1.22
   H2O + 2 NAD + UDP-glucose -> 2 NADH + 3 H+ + UDPglucuronate  (cytosol)

3. D-xylose:NADP+ 1-oxidoreductase, EC 1.1.1.179
   NADP + Xylose <-> NADPH + H+ + D-Xylonolactone  (cytosol)

4. D-Xylose ketol-isomerase, EC 5.3.1.5
   Xylose <-> D-Lyxulose  (cytosol)

5. ATP:D-xylulose 5-phosphotransferase, EC 2.7.1.17
   ATP + D-Lyxulose -> ADP + D-Xylulose5-phosphate  (cytosol)

6. D-Altronate hydro-lyase, EC 4.2.1.7
   D-Altronate -> H2O + 2-keto-3-deoxygluconate  (cytosol)

7. ATP:L-rhamnulose 1-phosphotransferase, EC 2.7.1.5
   ATP + L-Lyxulose <-> ADP + L-Xylulose 1-phosphate  (cytosol)

8. D-Galacturonate ketol-isomerase, EC 5.3.1.12
   D-Galacturonate <-> D-Tagaturonate  (cytosol)

9. D-Altronate:NAD+ 3-oxidoreductase, EC 1.1.1.58
   NAD + D-Altronate <-> NADH + H+ + D-Tagaturonate  (cytosol)

10. CTP:D-ribitol-5-phosphate cytidylyltransferase, EC 2.7.7.40
   CTP + Ribitol 5-phosphate <-> PPi + CDP-ribitol  (cytosol)

11. 5-Dehydro-4-deoxy-D-glucuronate ketol-isomerase, EC 5.3.1.17
   5-Dehydro-4-deoxy-D-glucuronate <-> 2,5-Diketo-3-deoxy-D-gluconate  (cytosol)

12. 2-Dehydro-3-deoxy-D-gluconate:NAD+ 5-oxidoreductase, EC 1.1.1.125, 1.1.1.127
   NADH + H+ + 2,5-Diketo-3-deoxy-D-gluconate -> NAD + 2-keto-3-deoxygluconate  (cytosol)

13. D-mannonate hydro-lyase, EC 4.2.1.8
   D-Mannonate -> H2O + 2-keto-3-deoxygluconate  (cytosol)

14. beta-D-Glucuronoside glucuronosohydrolase, EC 3.2.1.31
   H2O + Glucuronide -> Alcohol + Glucuronate  (cytosol)

15. D-Glucuronate ketol-isomerase, EC 5.3.1.12
   Glucuronate <-> D-Fructuronate  (cytosol)

Subsystem: Pentose and glucuronate interconversions